CDP-diacylglycerol biosynthesis in Acinetobacter haemolyticus CIP 64.3 = MTCC 9819

Class: Phospholipid metabolism. Proteins placed by automatic annotation (unreviewed entries).

Sub-pathway: CDP-diacylglycerol from sn-glycerol 3-phosphate
Step 1 of 3: glycerol-3-phosphate 1-O-acyltransferase (EC 2.3.1.15). Genes: plsB (F927_00578, N9FC45)
  sn-glycerol 3-phosphate + an acyl-CoA = a 1-acyl-sn-glycero-3-phosphate + CoA [RHEA:15325]
Step 3 of 3: phosphatidate cytidylyltransferase (EC 2.7.7.41). Genes: F927_01299 (N9GGB8)
  a 1,2-diacyl-sn-glycero-3-phosphate + CTP + H(+) = a CDP-1,2-diacyl-sn-glycerol + diphosphate [RHEA:16229]
